Lysine degradation in unclassified Clostridiales 5 (metagenomic species pangenome msp_0912)
Subsystem of Gut microbiome atlas model msp_0912, a genome-scale metabolic model of unclassified Clostridiales 5 (metagenomic species pangenome msp_0912). It holds 3 reactions.
The model file names no subsystems; reactions are grouped by the subsystem or pathway that their identifiers have in BiGG, VMH, KEGG or MetaCyc, so a group may be only a fragment of its pathway.

- L-Lysine + H+ → CO2 + Cadaverine in the cytosol. L-Lysine carboxy-lyase (EC 4.1.1.18), no gene assigned.
- Glycine + 4-Trimethylammoniobutanal ⇌ 3-Hydroxy-N6,N6,N6-trimethyl-L-lysine in the cytosol. 5,10-Methylenetetrahydrofolate:glycine hydroxymethyltransferase (EC 2.1.2.1, 4.1.2.-), no gene assigned.
- D-Lysine + 2-Oxo acid ⇌ H+ + 2-Oxo-6-aminocaproate + D-Amino acid in the cytosol. D-Lysine:2-oxocarboxylate aminotransferase (EC 2.6.1.21), no gene assigned.